MapMan bin: Protein biosynthesis > organelle machinery > mitochondrial ribosome > large ribosomal subunit proteome > component mtRPL2-C-terminal
Species: Punica granatum
Database: MapMan bin assignment (PLAZA 5.0)
Identifier: 17.7.1.1.3
Parent bin: Protein biosynthesis > organelle machinery > mitochondrial ribosome > large ribosomal subunit proteome

Genes assigned to this bin (1):
- PGR042G1849
